Transferases: acyltransferases (EC 2.3) in the metabolic network bigg_iYL1228 of Klebsiella pneumoniae subsp. pneumoniae (strain ATCC 700721 / MGH 78578)

- Glutathione hydralase (periplasmic) (GTHRDHpp): glutathione + H2O => L-cysteinylglycine + L-glutamate [periplasmic space]. Genes: KPN_03807. EC 2.3.2.2, 3.4.19.13
- Beta-ketoacyl-ACP synthase (KAS14): Acetyl-[pcp] + carboxyacetyl-[acyl-carrier protein] => acyl carrier protein + CO2 + acetoacetyl-[acp] [cytoplasm]. Genes: KPN_01093 or KPN_02713. EC 2.3.1.179, 2.3.1.41
- Malonyl-ACP transferase (MACPT): Acetyl-[pcp] + Malonate => acetate + carboxyacetyl-[acyl-carrier protein] [cytoplasm]. Genes: KPN_01563. EC 2.3.1.187
- Malonyl-CoA-ACP transacylase (MCOATA): malonyl-CoA + acyl carrier protein <=> CoA + carboxyacetyl-[acyl-carrier protein] [cytoplasm]. Genes: KPN_01090 and KPN78578_10640. EC 2.3.1.39
- UDP-3-O-(3-hydroxymyristoyl)glucosamine acyltransferase (U23GAAT): UDP-3-O-[(3R)-3-hydroxytetradecanoyl]-alpha-D-glucosamine + (3R)-3-Hydroxytetradecanoyl-[acyl-carrier protein] => acyl carrier protein + UDP-2-N,3-O-bis[(3R)-3-hydroxytetradecanoyl]-alpha-D-glucosamine [cytoplasm]. Genes: KPN_00192. EC 2.3.1.191
- UDP-N-acetylglucosamine acyltransferase (UAGAAT): UDP-N-acetyl-alpha-D-glucosamine + (3R)-3-Hydroxytetradecanoyl-[acyl-carrier protein] <=> UDP-3-O-(3-hydroxytetradecanoyl)-N-acetylglucosamine + acyl carrier protein [cytoplasm]. Genes: KPN78578_01930. EC 2.3.1.129
- 2-acyl-glycerophospho-ethanolamine acyltransferase (n-C18:0) (2AGPEAT180): ATP + octadecanoate + 2-octadecanoyl-sn-glycero-3-phosphoethanolamine zwitterion => diphosphate + AMP + 1,2-distearoylphosphatidylethanolamine [cytoplasm]. Genes: KPN78578_31820. EC 2.3.1.40
- 3-ketoacyl-CoA thiolase (ACACT11): 3-oxohexanoyl-CoA + CoA => acetyl-CoA + butanoyl-CoA [cytoplasm]. Genes: KPN78578_42830 or KPN78578_26800. EC 2.3.1.16
- Acetyl-CoA ACP transacylase (ACOATA): acetyl-CoA + acyl carrier protein <=> CoA + Acetyl-[pcp] [cytoplasm]. Genes: KPN78578_10640 and KPN78578_10610. EC 2.3.1.180
- Glycine C-acetyltransferase (GLYAT): acetyl-CoA + glycine <=> (2S)-2-amino-3-oxobutanoate + CoA [cytoplasm]. Genes: KPN_03962. EC 2.3.1.29
- Homoserine O-succinyltransferase (HSST): succinyl-CoA + L-homoserine => CoA + O-succinyl-L-homoserine [cytoplasm]. Genes: KPN78578_43250. EC 2.3.1.46
- 2-isopropylmalate synthase (IPPS): acetyl-CoA + 3-methyl-2-oxobutanoate + H2O => CoA + H(+) + (2S)-2-isopropylmalate [cytoplasm]. Genes: KPN_03016 or KPN78578_00790. EC 2.3.3.13
- 2-Oxobutanoate formate lyase (OBTFL): CoA + 2-oxobutanoate => propanoyl-CoA + formate [cytoplasm]. Genes: (KPN_00930 and KPN_00931) or (KPN_00930 and KPN_00931 and KPN78578_28510). EC 2.3.1.54
- Phosphate acetyltransferase (PTA2): propanoyl-CoA + phosphate => CoA + propanoyl phosphate [cytoplasm]. Genes: KPN_02688. EC 2.3.1.8
- Pyruvate formate lyase (PFL): CoA + pyruvate => acetyl-CoA + formate [cytoplasm]. Genes: (KPN_00930 and KPN_00931) or (KPN_00930 and KPN_00931 and KPN78578_28510) or (KPN_00930 and KPN78578_28510). EC 2.3.1.54
- Phosphotransacetylase (PTAr): acetyl-CoA + phosphate <=> CoA + acetyl phosphate [cytoplasm]. Genes: KPN_02688 or KPN_02792. EC 2.3.1.8
- Serine O-acetyltransferase (SERAT): acetyl-CoA + L-serine <=> CoA + O-acetyl-L-serine [cytoplasm]. Genes: KPN_03951. EC 2.3.1.30
- Spermidine acetyltransferase (SPMDAT1): acetyl-CoA + spermidine => CoA + H(+) + N(1)-acetylspermidine [cytoplasm]. Genes: KPN_01583. EC 2.3.1.57
- Spermidine acetyltransferase (N8) (SPMDAT2): acetyl-CoA + spermidine => CoA + N(8)-acetylspermidine + H(+) [cytoplasm]. Genes: KPN_01583. EC 2.3.1.57
- Tetrahydrodipicolinate succinylase (THDPS): succinyl-CoA + (S)-2,3,4,5-tetrahydrodipicolinate + H2O => CoA + (S)-2-succinylamino-6-oxoheptanedioate [cytoplasm]. Genes: KPN78578_01780. EC 2.3.1.117
- D-glucose O-acetyltransferase (GLCATr): acetyl-CoA + D-glucose <=> CoA + 6-O-acetyl-beta-D-glucose [cytoplasm]. Genes: KPN_00440. EC 2.3.1.79
- Beta-ketoacyl-ACP synthase (2) (KAS15): acetyl-CoA + carboxyacetyl-[acyl-carrier protein] => CoA + CO2 + acetoacetyl-[acp] [cytoplasm]. Genes: KPN78578_10610. EC 2.3.1.180
- Maltose O-acetyltransferase (MALTATr): acetyl-CoA + D-maltose <=> CoA + 1-O-acetylmaltose [cytoplasm]. Genes: KPN_00440. EC 2.3.1.79
- 3-ketoacyl-CoA thiolase (ACACT10): CoA + 3-oxododecanoyl-CoA => decanoyl-CoA + acetyl-CoA [cytoplasm]. Genes: KPN78578_42830 or KPN78578_26800. EC 2.3.1.16
- 3-oxoadipyl-CoA thiolase (3OXCOAT): 3-oxoadipyl-CoA + CoA => acetyl-CoA + succinyl-CoA [cytoplasm]. Genes: KPN_01540 or KPN_02055 or KPN_03268. EC 2.3.1.174
- Acetyl-CoA C-acetyltransferase (ACACT1r/KAT1): acetoacetyl-CoA + CoA <=> 2 acetyl-CoA [cytoplasm]. Genes: KPN_01540 or KPN_02055 or KPN_03268 or KPN78578_42830 or KPN78578_26800. EC 2.3.1.16
- 3-ketoacyl-CoA thiolase (ACACT8): 3-oxooctanoyl-CoA + CoA => hexanoyl-CoA + acetyl-CoA [cytoplasm]. Genes: KPN78578_42830 or KPN78578_26800. EC 2.3.1.16
- 3-ketoacyl-CoA thiolase (ACACT13): 3-oxodecanoyl-CoA + CoA => octanoyl-CoA + acetyl-CoA [cytoplasm]. Genes: KPN78578_42830 or KPN78578_26800. EC 2.3.1.16
- 3-ketoacyl-CoA thiolase (ACACT9): 3-oxotetradecanoyl-CoA + CoA => dodecanoyl-CoA + acetyl-CoA [cytoplasm]. Genes: KPN78578_42830 or KPN78578_26800. EC 2.3.1.16
- 3-ketoacyl-CoA thiolase (ACACT12): 3-oxohexadecanoyl-CoA + CoA => acetyl-CoA + tetradecanoyl-CoA [cytoplasm]. Genes: KPN78578_42830 or KPN78578_26800. EC 2.3.1.16
- Acetyl-CoA acyltransferase (hexadecanoyl-CoA), (r) (ACACT8r): 3-oxooctadecanoyl-CoA + CoA => acetyl-CoA + hexadecanoyl-CoA [cytoplasm]. Genes: KPN78578_42830 or KPN78578_26800. EC 2.3.1.16
- Acetyl-CoA:anthranilate acetyltransferase (ACANTHAT): acetyl-CoA + anthranilate => CoA + N-acetylanthranilate [cytoplasm]. Genes: KPN_01884. EC 2.3.1.118
- Arginine succinyltransferase (AST): succinyl-CoA + L-arginine => CoA + N(2)-succinyl-L-arginine + H(+) [cytoplasm]. Genes: KPN_01222 or KPN_01494. EC 2.3.1.109
- Citrate synthase (CS): acetyl-CoA + oxaloacetate + H2O => citrate + CoA + H(+) [cytoplasm]. Genes: KPN_00727. EC 2.3.3.16, 2.3.3.1
- Glucosamine-1-phosphate N-acetyltransferase (G1PACT): acetyl-CoA + alpha-D-glucosamine 1-phosphate => CoA + N-acetyl-alpha-D-glucosamine 1-phosphate + H(+) [cytoplasm]. Genes: KPN78578_40940. EC 2.3.1.157
- DTDP-4-amino-4,6-dideoxy-D-glucose acetyltransferase (TDPADGAT): acetyl-CoA + dTDP-4-amino-4,6-dideoxy-alpha-D-glucose => CoA + dTDP-4-acetamido-4,6-dideoxy-alpha-D-galactose + H(+) [cytoplasm]. Genes: KPN_04290. EC 2.3.1.210
- Glycerol-3-phosphate acyltransferase (C16:0) (G3PAT160): sn-glycerol 3-phosphate + palmitoyl-[acyl-carrier protein] => acyl carrier protein + 1-hexadecanoyl-sn-glycero-3-phosphate [cytoplasm]. Genes: KPN78578_43600. EC 2.3.1.15
- Malate synthase (MALS): acetyl-CoA + glyoxylate + H2O => CoA + (S)-malate + H(+) [cytoplasm]. Genes: KPN_04395. EC 2.3.3.9
- N-acetylglutamate synthase (ACGS): acetyl-CoA + L-glutamate => CoA + N-acetyl-L-glutamate + H(+) [cytoplasm]. Genes: KPN_03226. EC 2.3.1.1
- 2-acyl-glycerophospho-ethanolamine acyltransferase (n-C16:0) (2AGPEAT160): hexadecanoate + ATP + 2-hexadecanoyl-sn-glycero-3-phosphoethanolamine => diphosphate + AMP + 1,2-dihexadecanoyl-sn-glycero-3-phosphoethanolamine [cytoplasm]. Genes: KPN78578_31820. EC 2.3.1.40
- 3-oxoacyl-[acyl-carrier-protein] synthase (n-C10:0) (3OAS100): carboxyacetyl-[acyl-carrier protein] + Octanoyl-ACP (n-C8:0ACP) => acyl carrier protein + CO2 + 3-Oxodecanoyl-[acyl-carrier protein] [cytoplasm]. Genes: KPN_01093 or KPN_02713. EC 2.3.1.86
- 3-oxoacyl-[acyl-carrier-protein] synthase (n-C12:0) (3OAS120): carboxyacetyl-[acyl-carrier protein] + Decanoyl-ACP (n-C10:0ACP) => acyl carrier protein + CO2 + 3-Oxododecanoyl-[acyl-carrier protein] [cytoplasm]. Genes: KPN_01093 or KPN_02713. EC 2.3.1.86
- 3-oxoacyl-[acyl-carrier-protein] synthase (n-C12:1) (3OAS121): Cis-dec-3-enoyl-[acyl-carrier protein] (n-C10:1) + carboxyacetyl-[acyl-carrier protein] => acyl carrier protein + CO2 + 3-oxo-cis-dodec-5-enoyl-[acyl-carrier protein] [cytoplasm]. Genes: KPN_02713. EC 2.3.1.41
- 3-oxoacyl-[acyl-carrier-protein] synthase (n-C14:0) (3OAS140): Dodecanoyl-[acyl-carrier protein] + carboxyacetyl-[acyl-carrier protein] => acyl carrier protein + CO2 + 3-Oxotetradecanoyl-[acyl-carrier protein] [cytoplasm]. Genes: KPN_01093 or KPN_02713. EC 2.3.1.86
- 3-oxoacyl-[acyl-carrier-protein] synthase (n-C14:1) (3OAS141): Cis-dodec-5-enoyl-[acyl-carrier protein] (n-C12:1) + carboxyacetyl-[acyl-carrier protein] => acyl carrier protein + CO2 + 3-oxo-cis-myristol-7-eoyl-[acyl-carrier protein] [cytoplasm]. Genes: KPN_02713. EC 2.3.1.41
- 3-oxoacyl-[acyl-carrier-protein] synthase (n-C16:0) (3OAS160): myristoyl-[acyl-carrier protein] + carboxyacetyl-[acyl-carrier protein] => acyl carrier protein + CO2 + 3-Oxohexadecanoyl-[acyl-carrier protein] [cytoplasm]. Genes: KPN_01093 or KPN_02713. EC 2.3.1.86
- 3-oxoacyl-[acyl-carrier-protein] synthase (n-C16:1) (3OAS161): Cis-tetradec-7-enoyl-[acyl-carrier protein] (n-C14:1) + carboxyacetyl-[acyl-carrier protein] => acyl carrier protein + CO2 + 3-oxo-cis-palm-9-eoyl-[acyl-carrier protein] [cytoplasm]. Genes: KPN_02713. EC 2.3.1.41
- 3-oxoacyl-[acyl-carrier-protein] synthase (n-C18:0) (3OAS180): palmitoyl-[acyl-carrier protein] + carboxyacetyl-[acyl-carrier protein] => acyl carrier protein + CO2 + 3-Oxooctadecanoyl-[acyl-carrier protein] [cytoplasm]. Genes: KPN_01093 or KPN_02713. EC 2.3.1.41
- 3-oxoacyl-[acyl-carrier-protein] synthase (n-C18:1) (3OAS181): carboxyacetyl-[acyl-carrier protein] + Cis-hexadec-9-enoyl-[acyl-carrier protein] (n-C16:1) => acyl carrier protein + CO2 + 3-oxo-cis-vacc-11-enoyl-[acyl-carrier protein] [cytoplasm]. Genes: KPN_01093. EC 2.3.1.179
- 3-oxoacyl-[acyl-carrier-protein] synthase (n-C6:0) (3OAS60): carboxyacetyl-[acyl-carrier protein] + Butyryl-ACP (n-C4:0ACP) => acyl carrier protein + CO2 + 3-Oxohexanoyl-[acyl-carrier protein] [cytoplasm]. Genes: KPN_01093 or KPN_02713. EC 2.3.1.86
- 3-oxoacyl-[acyl-carrier-protein] synthase (n-C8:0) (3OAS80): Hexanoyl-[acp] + carboxyacetyl-[acyl-carrier protein] => acyl carrier protein + CO2 + 3-Oxooctanoyl-[acyl-carrier protein] [cytoplasm]. Genes: KPN_01093 or KPN_02713. EC 2.3.1.86
- 1-tetradecanoyl-sn-glycerol 3-phosphate O-acyltransferase (n-C12:0) (AGPAT120): 1-dodecanoyl-sn-glycerol 3-phosphate + Dodecanoyl-[acyl-carrier protein] => acyl carrier protein + 1,2-didodecanoyl-sn-glycerol 3-phosphate [cytoplasm]. Genes: KPN_03436. EC 2.3.1.51
- 1-tetradecanoyl-sn-glycerol 3-phosphate O-acyltransferase (n-C14:0) (AGPAT140): 1-tetradecanoyl-sn-glycerol 3-phosphate + myristoyl-[acyl-carrier protein] => acyl carrier protein + dimyristoyl phosphatidic acid [cytoplasm]. Genes: KPN_03436. EC 2.3.1.51
- 1-tetradec-7-enoyl-sn-glycerol 3-phosphate O-acyltransferase (n-C14:1) (AGPAT141): Cis-tetradec-7-enoyl-[acyl-carrier protein] (n-C14:1) + 1-(7Z-tetradecenoyl)-sn-glycero-3-phosphate(2-) => acyl carrier protein + 1,2-ditetradec-7-enoyl-sn-glycerol 3-phosphate [cytoplasm]. Genes: KPN_03436. EC 2.3.1.51
- 1-hexadecanoyl-sn-glycerol 3-phosphate O-acyltransferase (n-C16:0) (AGPAT160): palmitoyl-[acyl-carrier protein] + 1-hexadecanoyl-sn-glycero-3-phosphate => acyl carrier protein + 1,2-dihexadecanoyl-sn-glycero-3-phosphate [cytoplasm]. Genes: KPN_03436. EC 2.3.1.51
- 1-hexadec-7-enoyl-sn-glycerol 3-phosphate O-acyltransferase (n-C16:1) (AGPAT161): Cis-hexadec-9-enoyl-[acyl-carrier protein] (n-C16:1) + 1-hexadec-9-enoyl-sn-glycerol 3-phosphate => acyl carrier protein + 1,2-dihexadec-9-enoyl-sn-glycerol 3-phosphate [cytoplasm]. Genes: KPN_03436. EC 2.3.1.51
- 1-octadecanoyl-sn-glycerol 3-phosphate O-acyltransferase (n-C18:0) (AGPAT180): Octadecanoyl-ACP (n-C18:0ACP) + 1-octadecanoyl-sn-glycero-3-phosphate => 3-(Phosphonooxy)-1,2-propanediyl dioctadecanoate + acyl carrier protein [cytoplasm]. Genes: KPN_03436. EC 2.3.1.51
- 1-octadec-7-enoyl-sn-glycerol 3-phosphate O-acyltransferase (n-C18:1) (AGPAT181): 1-(11E-octadecenoyl)-sn-glycero-3-phosphate + Cis-octadec-11-enoyl-[acyl-carrier protein] (n-C18:1) => acyl carrier protein + 1,2-dioctadec-11-enoyl-sn-glycerol 3-phosphate [cytoplasm]. Genes: KPN_03436. EC 2.3.1.51
- 8-amino-7-oxononanoate synthase (AOXSr): L-alanine + H(+) + 6-carboxyhexanoyl-CoA <=> CoA + CO2 + (8S)-8-amino-7-oxononanoate [cytoplasm]. Genes: KPN78578_07760. EC 2.3.1.47
- Enoyl-[acyl-carrier-protein] reductase (NADH) (n-C10:0) (EAR100x): NADH + Trans-Dec-2-enoyl-[acyl-carrier protein] => NAD(+) + Decanoyl-ACP (n-C10:0ACP) [cytoplasm]. Genes: KPN_01284. EC 2.3.1.-
- Enoyl-[acyl-carrier-protein] reductase (NADPH) (n-C10:0) (EAR100y): NADPH + Trans-Dec-2-enoyl-[acyl-carrier protein] => NADP(+) + Decanoyl-ACP (n-C10:0ACP) [cytoplasm]. Genes: KPN_01284. EC 2.3.1.86
- Enoyl-[acyl-carrier-protein] reductase (NADH) (n-C14:0) (EAR140x): NADH + Trans-Tetradec-2-enoyl-[acyl-carrier protein] => NAD(+) + myristoyl-[acyl-carrier protein] [cytoplasm]. Genes: KPN_01284. EC 2.3.1.-
- Enoyl-[acyl-carrier-protein] reductase (NADPH) (n-C14:0) (EAR140y): NADPH + Trans-Tetradec-2-enoyl-[acyl-carrier protein] => NADP(+) + myristoyl-[acyl-carrier protein] [cytoplasm]. Genes: KPN_01284. EC 2.3.1.86
- Enoyl-[acyl-carrier-protein] reductase (NADH) (n-C4:0) (EAR40x): NADH + But-2-enoyl-[acyl-carrier protein] => NAD(+) + Butyryl-ACP (n-C4:0ACP) [cytoplasm]. Genes: KPN_01284. EC 2.3.1.-
- Enoyl-[acyl-carrier-protein] reductase (NADPH) (n-C4:0) (EAR40y): NADPH + But-2-enoyl-[acyl-carrier protein] => NADP(+) + Butyryl-ACP (n-C4:0ACP) [cytoplasm]. Genes: KPN_01284. EC 2.3.1.86
- Enoyl-[acyl-carrier-protein] reductase (NADH) (n-C6:0) (EAR60x): NADH + Trans-Hex-2-enoyl-[acyl-carrier protein] => NAD(+) + Hexanoyl-[acp] [cytoplasm]. Genes: KPN_01284. EC 2.3.1.-
- Enoyl-[acyl-carrier-protein] reductase (NADPH) (n-C6:0) (EAR60y): NADPH + Trans-Hex-2-enoyl-[acyl-carrier protein] => NADP(+) + Hexanoyl-[acp] [cytoplasm]. Genes: KPN_01284. EC 2.3.1.86
- Enoyl-[acyl-carrier-protein] reductase (NADH) (n-C8:0) (EAR80x): NADH + Trans-Oct-2-enoyl-[acyl-carrier protein] => NAD(+) + Octanoyl-ACP (n-C8:0ACP) [cytoplasm]. Genes: KPN_01284. EC 2.3.1.-
- Enoyl-[acyl-carrier-protein] reductase (NADPH) (n-C8:0) (EAR80y): NADPH + Trans-Oct-2-enoyl-[acyl-carrier protein] => NADP(+) + Octanoyl-ACP (n-C8:0ACP) [cytoplasm]. Genes: KPN_01284. EC 2.3.1.86
- Endotoxin Synthesis (lauroyl transferase) (EDTXS1): alpha-Kdo-(2->4)-alpha-Kdo-(2->6)-lipid IVA (E. coli) + Dodecanoyl-[acyl-carrier protein] => acyl carrier protein + KDO(2)-lipid IV(A) with laurate [cytoplasm]. Genes: KPN_01068. EC 2.3.1.241
- Endotoxin Synthesis (myristoyl transferase) (EDTXS2): myristoyl-[acyl-carrier protein] + KDO(2)-lipid IV(A) with laurate => acyl carrier protein + alpha-Kdo-(2->4)-alpha-Kdo-(2->6)-lipid A (E. coli) [cytoplasm]. Genes: KPN_02370. EC 2.3.1.243
- Glycerol-3-phosphate acyltransferase (C12:0) (G3PAT120): sn-glycerol 3-phosphate + Dodecanoyl-[acyl-carrier protein] => 1-dodecanoyl-sn-glycerol 3-phosphate + acyl carrier protein [cytoplasm]. Genes: KPN78578_43600. EC 2.3.1.15
- Glycerol-3-phosphate acyltransferase (C14:0) (G3PAT140): sn-glycerol 3-phosphate + myristoyl-[acyl-carrier protein] => 1-tetradecanoyl-sn-glycerol 3-phosphate + acyl carrier protein [cytoplasm]. Genes: KPN78578_43600. EC 2.3.1.15
- Glycerol-3-phosphate acyltransferase (C14:1) (G3PAT141): sn-glycerol 3-phosphate + Cis-tetradec-7-enoyl-[acyl-carrier protein] (n-C14:1) => acyl carrier protein + 1-(7Z-tetradecenoyl)-sn-glycero-3-phosphate(2-) [cytoplasm]. Genes: KPN78578_43600. EC 2.3.1.15
- Glycerol-3-phosphate acyltransferase (C16:1) (G3PAT161): sn-glycerol 3-phosphate + Cis-hexadec-9-enoyl-[acyl-carrier protein] (n-C16:1) => acyl carrier protein + 1-hexadec-9-enoyl-sn-glycerol 3-phosphate [cytoplasm]. Genes: KPN78578_43600. EC 2.3.1.15
- Glycerol-3-phosphate acyltransferase (C18:0) (G3PAT180): sn-glycerol 3-phosphate + Octadecanoyl-ACP (n-C18:0ACP) => acyl carrier protein + 1-octadecanoyl-sn-glycero-3-phosphate [cytoplasm]. Genes: KPN78578_43600. EC 2.3.1.15
- Glycerol-3-phosphate acyltransferase (C18:1) (G3PAT181): sn-glycerol 3-phosphate + Cis-octadec-11-enoyl-[acyl-carrier protein] (n-C18:1) => 1-(11E-octadecenoyl)-sn-glycero-3-phosphate + acyl carrier protein [cytoplasm]. Genes: KPN78578_43600. EC 2.3.1.15
